Response to iron deficiency

Organism: Triticum timopheevii subsp. timopheevii
Source: Plant Reactome R-TTI-9025714

Inferred computationally, by protein orthology, from the curated rice pathway; names of forms and residue numbers follow that pathway's proteins.

Part of: Inorganic nutrients metabolism
Sub-pathways:
- Mugineic acid biosynthesis (followed by: Iron uptake and transport in root vascular system)
- Iron uptake and transport in root vascular system

Genes (sub-pathways included) (49): Tritim_EIv0.3_0109600, Tritim_EIv0.3_0110020, Tritim_EIv0.3_0110060, Tritim_EIv0.3_0197280, Tritim_EIv0.3_0207390, Tritim_EIv0.3_0229670, Tritim_EIv0.3_0274500, Tritim_EIv0.3_0328430, Tritim_EIv0.3_0341660, Tritim_EIv0.3_0367720, Tritim_EIv0.3_0406820, Tritim_EIv0.3_0466340, Tritim_EIv0.3_0498750, Tritim_EIv0.3_0567320, Tritim_EIv0.3_0603540, Tritim_EIv0.3_0688700, Tritim_EIv0.3_0710820, Tritim_EIv0.3_0733530, Tritim_EIv0.3_0742760, Tritim_EIv0.3_0816220, Tritim_EIv0.3_0825980, Tritim_EIv0.3_0848870, Tritim_EIv0.3_0868590, Tritim_EIv0.3_0877870, Tritim_EIv0.3_0898890, Tritim_EIv0.3_0911950, Tritim_EIv0.3_0948950, Tritim_EIv0.3_1019980, Tritim_EIv0.3_1030740, Tritim_EIv0.3_1030750, Tritim_EIv0.3_1030820, Tritim_EIv0.3_1070250, Tritim_EIv0.3_1217530, Tritim_EIv0.3_1218790, Tritim_EIv0.3_1218810, Tritim_EIv0.3_1246090, Tritim_EIv0.3_1301430, Tritim_EIv0.3_1301590, Tritim_EIv0.3_1325660, Tritim_EIv0.3_1327140, Tritim_EIv0.3_1327150, Tritim_EIv0.3_1357290, Tritim_EIv0.3_1391290, Tritim_EIv0.3_1391320, Tritim_EIv0.3_1391350, Tritim_EIv0.3_1391370, Tritim_EIv0.3_1443610, Tritim_EIv0.3_1525500, Tritim_EIv0.3_1581870